A KEGG organism pathway
Organism: Paramisgurnus dabryanus (large-scale loach) (Eukaryotes > Animals > Fishes > Cypriniformes)
Derived from the reference map by orthology, which does not show that the pathway is active here.

## Reaction sequence 1
(1) L-Lysine => N6-(L-1,3-Dicarboxypropyl)-L-lysine. N6-(L-1,3-Dicarboxypropyl)-L-lysine + NADP+ + H2O <=> L-Lysine + 2-Oxoglutarate + NADPH + H+ (R00716, EC 1.5.1.8). Catalysed by alpha-aminoadipic semialdehyde synthase: aass (135781504).
(2) N6-(L-1,3-Dicarboxypropyl)-L-lysine <=> L-2-Aminoadipate 6-semialdehyde. N6-(L-1,3-Dicarboxypropyl)-L-lysine + NAD+ + H2O <=> L-Glutamate + L-2-Aminoadipate 6-semialdehyde + NADH + H+ (R02313, EC 1.5.1.9). Catalysed by alpha-aminoadipic semialdehyde synthase: aass.
(3) L-2-Aminoadipate 6-semialdehyde => L-2-Aminoadipate. L-2-Aminoadipate 6-semialdehyde + NAD+ + H2O <=> L-2-Aminoadipate + NADH + H+ (R03102, EC 1.2.1.31). Catalysed by aldehyde dehydrogenase family 7 member A1: aldh7a1 (135718113). Alternatively: L-2-Aminoadipate 6-semialdehyde + NADP+ + H2O <=> L-2-Aminoadipate + NADPH + H+ (R03103, EC 1.2.1.31). Catalysed by aldehyde dehydrogenase family 7 member A1: aldh7a1.
(4) L-2-Aminoadipate <=> 2-Oxoadipate. L-2-Aminoadipate + 2-Oxoglutarate <=> 2-Oxoadipate + L-Glutamate (R01939, EC 2.6.1.39). Catalysed by kynurenine/2-aminoadipate aminotransferase: aadat (135783610).
(5) 2-Oxoadipate + Enzyme N6-(lipoyl)lysine => [Dihydrolipoyllysine-residue succinyltransferase] S-glutaryldihydrolipoyllysine. 2-Oxoadipate + Enzyme N6-(lipoyl)lysine <=> [Dihydrolipoyllysine-residue succinyltransferase] S-glutaryldihydrolipoyllysine + CO2 (R01940, EC 1.2.4.-). Catalysed by 2-oxoadipate dehydrogenase E1 component: dhtkd1 (135781154). Alternatively: 2-Oxoadipate + Thiamin diphosphate <=> 4-Carboxy-1-hydroxybutyryl-ThPP + CO2 (R13166, EC 1.2.4.-). Catalysed by 2-oxoadipate dehydrogenase E1 component: dhtkd1. Then: 4-Carboxy-1-hydroxybutyryl-ThPP + Enzyme N6-(lipoyl)lysine <=> [Dihydrolipoyllysine-residue succinyltransferase] S-glutaryldihydrolipoyllysine + Thiamin diphosphate (R13167, EC 1.2.4.-). Catalysed by 2-oxoadipate dehydrogenase E1 component: dhtkd1.
(6) [Dihydrolipoyllysine-residue succinyltransferase] S-glutaryldihydrolipoyllysine => Glutaryl-CoA. Glutaryl-CoA + Enzyme N6-(dihydrolipoyl)lysine <=> CoA + [Dihydrolipoyllysine-residue succinyltransferase] S-glutaryldihydrolipoyllysine (R02571, EC 2.3.1.61). Catalysed by 2-oxoglutarate dehydrogenase E2 component (dihydrolipoamide succinyltransferase): dlst (135748977).
Alternative to steps 5-6: 2-Oxoadipate => Glutaryl-CoA. 2-Oxoadipate + CoA + NAD+ <=> Glutaryl-CoA + CO2 + NADH + H+ (R01933, EC 1.2.1.-). Catalysed by dihydrolipoyl dehydrogenase: dld (135781522); 2-oxoglutarate dehydrogenase E2 component (dihydrolipoamide succinyltransferase): dlst; 2-oxoadipate dehydrogenase E1 component: dhtkd1.
(7) New starting compound: Enzyme N6-(dihydrolipoyl)lysine => Enzyme N6-(lipoyl)lysine. Enzyme N6-(dihydrolipoyl)lysine + NAD+ <=> Enzyme N6-(lipoyl)lysine + NADH + H+ (R07618, EC 1.8.1.4). Catalysed by dihydrolipoyl dehydrogenase: dld.
(8) From the product of step 6: Glutaryl-CoA => Crotonoyl-CoA. Glutaryl-CoA + Electron-transferring flavoprotein <=> Crotonoyl-CoA + Reduced electron-transferring flavoprotein + CO2 (R02488, EC 1.3.8.6). Catalysed by glutaryl-CoA dehydrogenase: gcdha (135783127).
(9) Crotonoyl-CoA => (S)-3-Hydroxybutanoyl-CoA. (S)-3-Hydroxybutanoyl-CoA <=> Crotonoyl-CoA + H2O (R03026, EC 4.2.1.17). Catalysed by enoyl-CoA hydratase: echs1 (135787062); enoyl-CoA hydratase / 3-hydroxyacyl-CoA dehydrogenase / 3,2-trans-enoyl-CoA isomerase: ehhadh (135731097); enoyl-CoA hydratase / long-chain 3-hydroxyacyl-CoA dehydrogenase: hadhaa (135738388), hadhab (135778094).
(10) (S)-3-Hydroxybutanoyl-CoA <=> Acetoacetyl-CoA. (S)-3-Hydroxybutanoyl-CoA + NAD+ <=> Acetoacetyl-CoA + NADH + H+ (R01975, EC 1.1.1.35). Catalysed by 3-hydroxyacyl-CoA dehydrogenase: hadh (135785805); enoyl-CoA hydratase / 3-hydroxyacyl-CoA dehydrogenase / 3,2-trans-enoyl-CoA isomerase: ehhadh.

## Further reactions
Acetoacetyl-CoA => Acetyl-CoA. 2 Acetyl-CoA <=> CoA + Acetoacetyl-CoA (R00238, EC 2.3.1.9). Catalysed by acetyl-CoA C-acetyltransferase: acat2 (135738057), acat1 (135743307).
L-Pipecolate => (S)-2,3,4,5-Tetrahydropyridine-2-carboxylate. L-Pipecolate + Oxygen <=> (S)-2,3,4,5-Tetrahydropyridine-2-carboxylate + Hydrogen peroxide (R02204, EC 1.5.3.7). Catalysed by sarcosine oxidase / L-pipecolate oxidase: pipox (135771090).
Protein lysine => Procollagen 5-hydroxy-L-lysine. Protein lysine + 2-Oxoglutarate + Oxygen <=> Procollagen 5-hydroxy-L-lysine + Succinate + CO2 (R03376, EC 1.14.11.4). Catalysed by procollagen-lysine,2-oxoglutarate 5-dioxygenase 1: plod1a (135729858); procollagen-lysine,2-oxoglutarate 5-dioxygenase 2: plod2 (135785328); lysyl hydroxylase/galactosyltransferase/glucosyltransferase: plod3 (135764966).
Procollagen 5-hydroxy-L-lysine => 5-(D-Galactosyloxy)-L-lysine-procollagen. UDP-alpha-D-galactose + Procollagen 5-hydroxy-L-lysine <=> UDP + 5-(D-Galactosyloxy)-L-lysine-procollagen (R03380, EC 2.4.1.50). Catalysed by collagen beta-1,O-galactosyltransferase: colgalt2b (135730001), colgalt1a (135744855), colgalt2a (135750391), colgalt1b (135752282), cercam (135779602); lysyl hydroxylase/galactosyltransferase/glucosyltransferase: plod3.
L-Hydroxylysine => 5-Phosphooxy-L-lysine. GTP + L-Hydroxylysine <=> GDP + 5-Phosphooxy-L-lysine (R03378, EC 2.7.1.81). Catalysed by hydroxylysine kinase: hykk.2 (135740871).
5-Phosphooxy-L-lysine => L-2-Aminoadipate 6-semialdehyde. 5-Phosphooxy-L-lysine + H2O <=> L-2-Aminoadipate 6-semialdehyde + Ammonia + Orthophosphate (R10270, EC 4.2.3.134). Catalysed by 5-phosphonooxy-L-lysine phospho-lyase: phykpl (135771109).
Protein lysine => Protein N6-methyl-L-lysine. Protein lysine + S-Adenosyl-L-methionine <=> Protein N6-methyl-L-lysine + S-Adenosyl-L-homocysteine (R03875, EC 2.1.1.354, 2.1.1.355, 2.1.1.356, 2.1.1.357, 2.1.1.359, 2.1.1.360, 2.1.1.361, 2.1.1.364, 2.1.1.367, 2.1.1.370, 2.1.1.371, 2.1.1.60). Catalysed by [histone H3]-lysine9 N-methyltransferase (ecotropic virus integration site 1 protein): mecom (135770842); [histone H3]-lysine4 N-trimethyltransferase ASH1L: ash1l (135776914); [histone H3]-lysine4 N-trimethyltransferase MLL1: kmt2a (135771111); [histone H3]-lysine4 N-trimethyltransferase MLL3: kmt2cb (135749591), kmt2ca (135785276); [histone H3]-lysine4 N-trimethyltransferase MLL5: 135749954, kmt2e (135750568); [histone H3]-lysine9 N-trimethyltransferase SUV39H: suv39h1b (135729416), suv39h1a (135730023); [histone H3]-lysine9 N-trimethyltransferase EHMT: ehmt1b (135721698), ehmt1a (135732298), ehmt2 (135774302); [histone H3]-lysine4 N-trimethyltransferase SETD1: setd1bb (135729495), setd1ba (135743919), setd1a (135767664); [histone H3]-lysine36 N-trimethyltransferase: setd2 (135727905); [histone H3]-lysine36 N-dimethyltransferase NSD2: nsd2 (135787235); [histone H3]-lysine4 N-dimethyltransferase / [histone H3]-lysine27 N-dimethyltransferase: nsd3 (135779704); [histone H3]-lysine4/36 N-trimethyltransferase SMYD: smyd1b (135730236), smyd3 (135734689), smyd2b (135750054), smyd1a (135774132), smyd2a (135778039); [histone H3]-lysine79 N-trimethyltransferase: dot1l (135728998); [histone H4]-lysine20 N-methyltransferase SETD8: kmt5aa (135744537), kmt5ab (135774411); [histone H3]-lysine27 N-trimethyltransferase EZH2: ezh2 (135740067); [histone H3]-lysine4 N-methyltransferase: setd7 (135759422); [histone H3]-lysine9 N-trimethyltransferase PRDM2: prdm2b (135718879), prdm2a (135729452); [histone H3]-lysine36 N-dimethyltransferase SETMAR: setmar (135718747); [histone H3]-lysine4 N-trimethyltransferase MLL4: kmt2bb (135770815), kmt2ba (135777017); [histone H3]-lysine36 N-dimethyltransferase NSD1: nsd1a (135760883), nsd1b (135776559); [histone H3]-lysine27 N-trimethyltransferase EZH1: ezh1 (135753887); [histone H3]-lysine9 N-trimethyltransferase SETDB2: setdb2 (135735589); calmodulin-lysine N-methyltransferase: camkmt (135787182); [histone H4]-lysine20 N-methyltransferase PRDM6: prdm6 (135729953); [histone H3]-lysine4 N-trimethyltransferase PRDM7/9: prdm9 (135734714); [histone H3]-lysine9 N-methyltransferase: prdm16 (135729863).
Protein N6-methyl-L-lysine => Protein N6,N6-dimethyl-L-lysine. S-Adenosyl-L-methionine + Protein N6-methyl-L-lysine <=> S-Adenosyl-L-homocysteine + Protein N6,N6-dimethyl-L-lysine (R04866, EC 2.1.1.354, 2.1.1.355, 2.1.1.356, 2.1.1.357, 2.1.1.359, 2.1.1.360, 2.1.1.362, 2.1.1.370, 2.1.1.371, 2.1.1.60). Catalysed by [histone H3]-lysine4 N-trimethyltransferase ASH1L: ash1l; [histone H3]-lysine4 N-trimethyltransferase MLL1: kmt2a; [histone H3]-lysine4 N-trimethyltransferase MLL3: kmt2cb, kmt2ca; [histone H3]-lysine4 N-trimethyltransferase MLL5: 135749954, kmt2e; [histone H3]-lysine9 N-trimethyltransferase SUV39H: suv39h1b, suv39h1a; [histone H3]-lysine9 N-trimethyltransferase EHMT: ehmt1b, ehmt1a, ehmt2; [histone H3]-lysine4 N-trimethyltransferase SETD1: setd1bb, setd1ba, setd1a; [histone H3]-lysine36 N-trimethyltransferase: setd2; [histone H3]-lysine36 N-dimethyltransferase NSD2: nsd2; [histone H3]-lysine4 N-dimethyltransferase / [histone H3]-lysine27 N-dimethyltransferase: nsd3; [histone H3]-lysine4/36 N-trimethyltransferase SMYD: smyd1b, smyd3, smyd2b, smyd1a, smyd2a; [histone H3]-lysine79 N-trimethyltransferase: dot1l; [histone H4]-N-methyl-L-lysine20 N-methyltransferase: kmt5c (135768859), kmt5b (135769615); [histone H3]-lysine27 N-trimethyltransferase EZH2: ezh2; [histone H3]-lysine9 N-trimethyltransferase PRDM2: prdm2b, prdm2a; [histone H3]-lysine36 N-dimethyltransferase SETMAR: setmar; [histone H3]-lysine4 N-trimethyltransferase MLL4: kmt2bb, kmt2ba; [histone H3]-lysine36 N-dimethyltransferase NSD1: nsd1a, nsd1b; [histone H3]-lysine27 N-trimethyltransferase EZH1: ezh1; [histone H3]-lysine9 N-trimethyltransferase SETDB2: setdb2; calmodulin-lysine N-methyltransferase: camkmt; [histone H3]-lysine4 N-trimethyltransferase PRDM7/9: prdm9.
Protein N6,N6-dimethyl-L-lysine => Protein N6,N6,N6-trimethyl-L-lysine. S-Adenosyl-L-methionine + Protein N6,N6-dimethyl-L-lysine <=> S-Adenosyl-L-homocysteine + Protein N6,N6,N6-trimethyl-L-lysine (R04867, EC 2.1.1.354, 2.1.1.355, 2.1.1.356, 2.1.1.359, 2.1.1.360, 2.1.1.366, 2.1.1.60). Catalysed by [histone H3]-lysine4 N-trimethyltransferase ASH1L: ash1l; [histone H3]-lysine4 N-trimethyltransferase MLL1: kmt2a; [histone H3]-lysine4 N-trimethyltransferase MLL3: kmt2cb, kmt2ca; [histone H3]-lysine4 N-trimethyltransferase MLL5: 135749954, kmt2e; [histone H3]-lysine9 N-trimethyltransferase SUV39H: suv39h1b, suv39h1a; [histone H3]-lysine9 N-trimethyltransferase EHMT: ehmt1b, ehmt1a, ehmt2; [histone H3]-N6,N6-dimethyl-lysine9 N-methyltransferase: setdb1b (135727764), setdb1a (135776926); [histone H3]-lysine4 N-trimethyltransferase SETD1: setd1bb, setd1ba, setd1a; [histone H3]-lysine36 N-trimethyltransferase: setd2; [histone H3]-lysine36 N-dimethyltransferase NSD2: nsd2; [histone H3]-lysine4 N-dimethyltransferase / [histone H3]-lysine27 N-dimethyltransferase: nsd3; [histone H3]-lysine4/36 N-trimethyltransferase SMYD: smyd1b, smyd3, smyd2b, smyd1a, smyd2a; [histone H3]-lysine79 N-trimethyltransferase: dot1l; [histone H3]-lysine27 N-trimethyltransferase EZH2: ezh2; [histone H3]-lysine9 N-trimethyltransferase PRDM2: prdm2b, prdm2a; [histone H3]-lysine4 N-trimethyltransferase MLL4: kmt2bb, kmt2ba; [histone H3]-lysine36 N-dimethyltransferase NSD1: nsd1a, nsd1b; [histone H3]-lysine27 N-trimethyltransferase EZH1: ezh1; [histone H3]-lysine9 N-trimethyltransferase SETDB2: setdb2; calmodulin-lysine N-methyltransferase: camkmt; [histone H3]-lysine4 N-trimethyltransferase PRDM7/9: prdm9.
N6,N6,N6-Trimethyl-L-lysine => (3S)-3-Hydroxy-N6,N6,N6-trimethyl-L-lysine. N6,N6,N6-Trimethyl-L-lysine + 2-Oxoglutarate + Oxygen <=> (3S)-3-Hydroxy-N6,N6,N6-trimethyl-L-lysine + Succinate + CO2 (R03451, EC 1.14.11.8). Catalysed by trimethyllysine dioxygenase: tmlhe (135776715).
4-Trimethylammoniobutanal => 4-Trimethylammoniobutanoate. 4-Trimethylammoniobutanal + NAD+ + H2O <=> 4-Trimethylammoniobutanoate + NADH + H+ (R03283, EC 1.2.1.3, 1.2.1.47). Catalysed by aldehyde dehydrogenase (NAD+): aldh16a1 (135760177), aldh3a2a (135771171), aldh3a1 (135771173), 135774163, aldh3a2b (135776601); aldehyde dehydrogenase family 9 member A1: aldh9a1a.1 (135729279), 135729294, aldh9a1b (135750121); aldehyde dehydrogenase family 7 member A1: aldh7a1.
4-Trimethylammoniobutanoate => Carnitine. 4-Trimethylammoniobutanoate + 2-Oxoglutarate + Oxygen <=> Carnitine + Succinate + CO2 (R02397, EC 1.14.11.1). Catalysed by gamma-butyrobetaine dioxygenase: bbox1 (135749187).

The pathway described above: Lysine degradation - Paramisgurnus dabryanus (large-scale loach)
KEGG pathway pdab00310
Class: Metabolism > Amino acid metabolism

## Modules complete in this genome
Lysine degradation, lysine => saccharopine => acetoacetyl-CoA (M00032)
